wogonin metabolism

Organism: Rosa chinensis
Source: RchinensisCyc enzyme list, placed on PMN pathways by enzyme name (computationally predicted pathway/genome database)

Steps:
1. UDP-α-D-glucuronate + wogonin => UDP + wogonin 7-O-β-D-glucuronate + H+ (EC 2.4.1.253; RXN-14060)
   no enzyme is linked to this step in the database
   follows step 2
2. wogonin 7-O-β-D-glucuronate + H2O => wogonin + D-glucopyranuronate (EC 3.2.1.167; RXN-14062)
   no enzyme is linked to this step in the database
3. wogonin + UDP-α-D-glucose => wogonin 7-O-β-D-glucoside + UDP + H+ (EC 2.4.1; RXN-14239)
   enzyme: wogonin 7-O-glucosyltransferase, encoded by RcHm_v2.0_Chr2g0104351, RcHm_v2.0_Chr6g0276941

Genes (2): RcHm_v2.0_Chr2g0104351, RcHm_v2.0_Chr6g0276941

Identifier: PWY-7213
Pathway class: Flavone Biosynthesis
Evidence in the reference record: computational

Summary (from the reference record of this pathway):
Scutellaria baicalensis (Baikal skullcap), a species of the Lamiacea family, belongs to the 50 most important medicinal herbs used in traditional Chinese medicine. Especially the roots of this plant are rich on flavones which are characteristic tracer compounds in Scutellaria plants. The flavone aglycones and glucuronide baicalin, baicalein (see baicalein metabolism), wogonin 7-O-β-D-glucuronate and wogonin are the most extensively studied flavones from Scutellaria and have shown interesting pharmacological properties [PMID 20708926]. Wogonin has been shown its antitumor properties by inducing apoptosis in malignant cells [PMID 23371323], inhibits the hydrogen peroxide induced vascular permeability which may have therapeutic potential for treating breast cancer [PMID 23246481], showed neuro-protective properties in human neural stem cells [PMID 23063682] and has been successfully tested as agent against ocular diseases [PMID 22928823]. The metabolism of wogonin comprises 7-O-glucurosylation [PMID 10724177], deglucuronidation, [PMID 8593473], [PMID 10858442] and 7-O-glucosylation [PMID 10872235] reactions. In contrary to baicalein the 8-methylated flavone wogonin is not an accepted substrate for cell wall peroxidases and therefore not involved in the detoxification of hydrogen peroxide (see baicalein degradation (hydrogen peroxide detoxification)).
